Pathway: Autoimmune thyroid disease - Tupaia chinensis (Chinese tree shrew)
KEGG pathway tup05320
Organism: Tupaia chinensis (Chinese tree shrew) (Eukaryotes > Animals > Mammals > Scandentia)
Projected from a reference pathway through KEGG orthologs, so not all of it need apply to this organism.
Class: Human Diseases > Immune disease

The classification of autoimmune throid disease (AITD) includes Hashimoto's thyroiditis (HT) or chronic autoimmune thyroiditis and its variants, Graves' disease (GD) and autoimmune atrophic thyroiditis or primary myxedema. HT is characterized by the presence of goitre, thyroid autoantibodies against thyroid peroxidase (TPO) and thyroglobulin (Tg) in serum and varying degrees of thyroid dysfunction. During HT, self-reactive CD4+ T lymphocytes (Th) recruit B cells and CD8+ T cells (CTL) into the thyroid. Disease progression leads to the death of thyroid cells and hypothyroidism. Both autoantibodies and thyroid-specific cytotoxic T lymphocytes (CTLs) have been proposed to be responsible for autoimmune thyrocyte depletion. In GD, the TSH-R is the most important autoantigen. Antibodies directed against it mimic the effects of the hormone on thyroid cells, TSH, stimulating autonomous production of thyroxine and triiodothyronine and causing hyperthyroidism. The presence of TSH-R-blocking antibodies that bind the TSH receptor in a similar fashion to the antibodies in patients with Grave's disease but that block rather than activate the receptor explains some cases of atrophic hypothyroidism.

Interactions and regulation (reference wiring, genes placed by orthology):
* CD80/CD86 activates CD28.
* 102467860 [MHC2] group (102467860 [MHC2], 102469865 [MHC2], 102470813 [MHC2], 102471268 [MHC2], 102472115 [MHC2], 102472997 [MHC2], 102477711 [MHC2], Tube-DRB, 102480238 [MHC2], 102480676 [MHC2], 102482073 [MHC2], 102482486 [MHC2], 102485720 [MHC2], 102486164 [MHC2], 102486572 [MHC2], 102493443 [MHC2], 102493748 [MHC2], 102495272 [MHC2], 102496148 [MHC2], 102498495 [MHC2], 102501696 [MHC2], 102503204 [MHC2]) activates 102468690 [TRAV] group (102468690 [TRAV], 102478258 [TRAV], 102498024 [TRAV], 102481630 [TRBV], 102483735 [TRBV], 102485402 [TRBV], 102486266 [TRBV]).
* FASLG activates FAS.
* 102473125 [MHC1] group (102473125 [MHC1], 102474781 [MHC1], 102477414 [MHC1], 102482093 [MHC1], 102490323 [MHC1], 102490572 [MHC1], 102490747 [MHC1], 102494250 [MHC1], 102496941 [MHC1], 102497506 [MHC1], 102501374 [MHC1], 102502643 [MHC1]) activates 102468690 [TRAV] group.
* CD40LG activates CD40.
* 102473679 [IGH]/102498935 [IGH]/106733485 [IGH] activates TSHR.
* CD86 activates CD28.
* 102473679 [IGH]/102498935 [IGH]/106733485 [IGH] inhibits TSHR.

Genes:
* TPO (102498362): thyroid peroxidase [K00431; EC 1.11.1.8]
* 102472210: mast cell protease 3 [K01353; EC 3.4.21.79]
* 102473071: duodenase-1 [K01353; EC 3.4.21.79]
* 102491528: mast cell protease 3 [K01353; EC 3.4.21.79]
* 102492779: transmembrane protease serine 9 [K01353; EC 3.4.21.79]
* CD40 (102489413): CD40 molecule [K03160]
* CD40LG (102488619): CD40 ligand [K03161]
* TSHR (102481319): thyrotropin receptor [K04249]
* FASLG (102502878): Fas ligand [K04389]
* FAS (102476587): Fas cell surface death receptor [K04390]
* TSHB (102501103): thyrotropin subunit beta [K05251]
* CD80 (102479721): CD80 molecule [K05412]
* CD86 (102478707): CD86 molecule [K05413]
* 102469574: interferon alpha [K05414]
* 102472952: interferon alpha [K05414]
* 102475056: interferon alpha [K05414]
* 102475482: interferon alpha [K05414]
* 102475884: interferon alpha [K05414]
* 102498386: interferon alpha [K05414]
* 106733346: interferon alpha [K05414]
* IL5 (102495993): interleukin 5 [K05428]
* IL2 (102478615): interleukin 2 [K05429]
* IL4 (102483778): interleukin 4 [K05430]
* IL10 (102484682): interleukin 10 [K05443]
* CD28 (102483105): CD28 molecule [K06470]
* CTLA4 (102483518): cytotoxic T-lymphocyte associated protein 4 [K06538]
* 102473125: MHC class I antigen [K06751]
* 102474781: MHC class I antigen [K06751]
* 102477414: MHC class I antigen [K06751]
* 102482093: MHC class I antigen [K06751]
* 102490323: MHC class I antigen [K06751]
* 102490572: MHC class I antigen [K06751]
* 102490747: MHC class I antigen [K06751]
* 102494250: MHC class I antigen [K06751]
* 102496941: MHC class I antigen [K06751]
* 102497506: MHC class I antigen [K06751]
* 102501374: MHC class I antigen [K06751]
* 102502643: MHC class I antigen [K06751]
* 102467860: MHC class II antigen [K06752]
* 102469865: MHC class II antigen [K06752]
* 102470813: MHC class II antigen [K06752]
* 102471268: MHC class II antigen [K06752]
* 102472115: MHC class II antigen [K06752]
* 102472997: MHC class II antigen [K06752]
* 102477711: MHC class II antigen [K06752]
* Tube-DRB (102479840): H-2 class II histocompatibility antigen, E-S beta chain-like [K06752]
* 102480238: MHC class II antigen [K06752]
* 102480676: MHC class II antigen [K06752]
* 102482073: MHC class II antigen [K06752]
* 102482486: MHC class II antigen [K06752]
* 102485720: MHC class II antigen [K06752]
* 102486164: MHC class II antigen [K06752]
* 102486572: MHC class II antigen [K06752]
* 102493443: MHC class II antigen [K06752]
* 102493748: MHC class II antigen [K06752]
* 102495272: MHC class II antigen [K06752]
* 102496148: MHC class II antigen [K06752]
* 102498495: MHC class II antigen [K06752]
* 102501696: MHC class II antigen [K06752]
* 102503204: MHC class II antigen [K06752]
* 102473679: uncharacterized LOC102473679 [K06856]
* 102498935: uncharacterized LOC102498935 [K06856]
* 106733485: uncharacterized LOC106733485 [K06856]
* PRF1 (102501462): perforin 1 [K07818]
* CGA (102467691): glycoprotein hormones, alpha polypeptide [K08522]
* 102468690: T cell receptor alpha chain V region [K10784]
* 102478258: T cell receptor alpha chain V region [K10784]
* 102498024: T cell receptor alpha chain V region [K10784]
* 102481630: T-cell receptor beta chain V region [K10785]
* 102483735: T-cell receptor beta chain V region [K10785]
* 102485402: T-cell receptor beta chain V region [K10785]
* 102486266: T-cell receptor beta chain V region [K10785]
* TG (102481854): thyroglobulin [K10809]
